Organism: Aspergillus tubingensis CBS 134.48. Proteins placed by automatic annotation (unreviewed entries).

Member: ribonucleoside-diphosphate reductase (EC 1.17.4.1). Genes: ASPTUDRAFT_46921 (A0A1L9MWV8)
  a 2'-deoxyribonucleoside 5'-diphosphate + [thioredoxin]-disulfide + H2O = a ribonucleoside 5'-diphosphate + [thioredoxin]-dithiol [RHEA:23252]

Pathway: DNA replication (genetic information processing) in Aspergillus tubingensis CBS 134.48.
